KBase model GCF_000012285.1: One carbon pool by folate
Organism: Sulfolobus acidocaldarius DSM 639
5 reactions and 1 gene.
The model file names no subsystems; reactions are grouped by the subsystem or pathway that their identifiers have in BiGG, VMH, KEGG or MetaCyc, so a group may be only a fragment of its pathway.

- NADP + Tetrahydrofolate <=> NADPH + H+ + Dihydrofolate in the cytosol. 5,6,7,8-Tetrahydrofolate:NADP+ oxidoreductase (EC 1.5.1.3), encoded by SACI_RS05250. KEGG R00939.
- NADP + Dihydrofolate <=> NADPH + H+ + Folate in the cytosol. Dihydrofolate:NADP+ oxidoreductase (EC 1.5.1.3), encoded by SACI_RS05250. KEGG R02236.
- NADPH + H+ + 5-10-Methylenetetrahydrofolate => NADP + 5-Methyltetrahydrofolate in the cytosol. 5-methyltetrahydrofolate:NADP+ oxidoreductase (EC 1.5.1.20), no gene assigned. KEGG R01224.
- NADP + 5-10-Methylenetetrahydrofolate => NADPH + 5-10-Methenyltetrahydrofolate in the cytosol. 5,10-methylenetetrahydrofolate:NADP+ oxidoreductase (EC 1.5.1.5), no gene assigned. KEGG R01220.
- H2O + 5-10-Methenyltetrahydrofolate => H+ + 10-Formyltetrahydrofolate in the cytosol. 5,10-Methenyltetrahydrofolate 5-hydrolase(decyclizing) (EC 3.5.4.9), no gene assigned. KEGG R01655.